Organism: Mus caroli. Proteins placed by automatic annotation (unreviewed entries).

Sub-pathway: XMP from IMP
Step 1 of 1: IMP dehydrogenase (EC 1.1.1.205). Genes: Impdh1 (A0A6P5PQA2), Impdh2 (A0A6P5QAK9)
  IMP + NAD(+) + H2O = XMP + NADH + H(+) [RHEA:11708]

Pathway: XMP biosynthesis via de novo pathway (purine metabolism) in Mus caroli.
